# Polyketide sugar unit biosynthesis - Polycladomyces abyssicola
KEGG pathway pabs00523
Organism: Polycladomyces abyssicola (Prokaryotes > Bacteria > Bacilli > Polycladomyces)
Derived from the reference map by orthology, which does not show that the pathway is active here.
Class: Metabolism > Metabolism of terpenoids and polyketides

dTDP-L-Rha biosynthesis, Glc-1P => dTDP-L-Rha (module M00793, complete in this genome)
Step 1: D-Glucose 1-phosphate => dTDP-glucose. dTTP + D-Glucose 1-phosphate <=> Diphosphate + dTDP-glucose (R02328, EC 2.7.7.24). Catalysed by glucose-1-phosphate thymidylyltransferase: JIR001_17230.
Step 2: dTDP-glucose => dTDP-4-oxo-6-deoxy-D-glucose. dTDP-glucose <=> dTDP-4-oxo-6-deoxy-D-glucose + H2O (R06513, EC 4.2.1.46). Catalysed by dTDP-glucose 4,6-dehydratase: JIR001_17220.
Step 3: dTDP-4-oxo-6-deoxy-D-glucose <=> dTDP-4-dehydro-beta-L-rhamnose (R06514, EC 5.1.3.13). Catalysed by dTDP-4-dehydrorhamnose 3,5-epimerase: JIR001_17200.
Step 4: dTDP-4-dehydro-beta-L-rhamnose => dTDP-L-rhamnose. dTDP-L-rhamnose + NADP+ <=> dTDP-4-dehydro-beta-L-rhamnose + NADPH + H+ (R02777, EC 1.1.1.133). Catalysed by dTDP-4-dehydrorhamnose reductase: JIR001_17210.

Modules complete in this genome
- dTDP-L-Rha biosynthesis, Glc-1P => dTDP-L-Rha (M00793)
